Pathway: Bacterial secretion system - Micromonospora chalcea
KEGG pathway mchl03070
Organism: Micromonospora chalcea (Prokaryotes > Bacteria > Actinomycetota > Micromonospora)
The steps and any description are KEGG's general ones. This genome's genes are matched to them by orthology.
Class: Environmental Information Processing > Membrane transport

## Genes
- secD (PVK74_02240): protein translocase subunit SecD [K03072]
- secF (PVK74_02245): protein translocase subunit SecF [K03074]
- secE (PVK74_17870): preprotein translocase subunit SecE [K03073]
- secG (PVK74_11745): preprotein translocase subunit SecG [K03075]
- secY (PVK74_17685): preprotein translocase subunit SecY [K03076]
- yajC (PVK74_02235): preprotein translocase subunit YajC [K03210]
- yidC (PVK74_16175): membrane protein insertase YidC [K03217]
- yidC (PVK74_21045): membrane protein insertase YidC [K03217]
- secA2 (PVK74_04655): accessory Sec system translocase SecA2 [K03070; EC 7.4.2.8]
- secA (PVK74_26340): preprotein translocase subunit SecA [K03070; EC 7.4.2.8]
- ftsY (PVK74_28075): signal recognition particle-docking protein FtsY [K03110]
- ffh (PVK74_28100): signal recognition particle protein [K03106; EC 3.6.5.4]
- tatA (PVK74_05060): Sec-independent protein translocase subunit TatA [K03116]
- PVK74_24550: preprotein translocase subunit TatB [K03117]
- tatC (PVK74_05065): twin-arginine translocase subunit TatC [K03118]
